Organism: Helicobacter cholecystus. Proteins placed by automatic annotation (unreviewed entries).

Sub-pathway: pyridoxine 5'-phosphate from D-erythrose 4-phosphate
Step 4 of 5: 4-hydroxythreonine-4-phosphate dehydrogenase (EC 1.1.1.262). Genes: pdxA (CQA62_04225, A0A3D8IUT6)
  4-(phosphooxy)-L-threonine + NAD(+) = 3-amino-2-oxopropyl phosphate + CO2 + NADH [RHEA:32275]
Step 5 of 5: pyridoxine 5'-phosphate synthase (EC 2.6.99.2). Genes: pdxJ (CQA62_04220, A0A3D8IUW0)
  3-amino-2-oxopropyl phosphate + 1-deoxy-D-xylulose 5-phosphate = pyridoxine 5'-phosphate + phosphate + 2 H2O + H(+) [RHEA:15265]

Pathway: pyridoxine 5'-phosphate biosynthesis (cofactor biosynthesis) in Helicobacter cholecystus.
